Organism: Alicycliphilus denitrificans K601. Proteins placed by automatic annotation (unreviewed entries).

Sub-pathway: L-seryl-tRNA(Sec) from L-serine and tRNA(Sec)
Step 1 of 1: serine--tRNA ligase (EC 6.1.1.11). Genes: serS (Alide2_1075, F4GAC7)
  tRNA(Ser) + L-serine + ATP = L-seryl-tRNA(Ser) + AMP + diphosphate + H(+) [RHEA:12292]
  tRNA(Sec) + L-serine + ATP = L-seryl-tRNA(Sec) + AMP + diphosphate + H(+) [RHEA:42580]

Pathway: selenocysteinyl-tRNA(Sec) biosynthesis (aminoacyl-trna biosynthesis) in Alicycliphilus denitrificans K601.
